One subsystem of EMBL GEMs Arthrobacter alpinus ERGS4 06, a genome-scale metabolic model of Arthrobacter alpinus ERGS4 06: 3 reactions and 5 genes.
The model file names no subsystems; reactions are grouped by the subsystem or pathway that their identifiers have in BiGG, VMH, KEGG or MetaCyc, so a group may be only a fragment of its pathway.

1. Fatty acid  CoA ligase  hexadecanoate, EC 6.2.1.3
   ATP + CoA + Hexadecanoate (n-C16:0) -> AMP + Palmitoyl-CoA (n-C16:0CoA) + Diphosphate  (cytosol)
   Genes: WP_062288313.1 or WP_062290411.1 or WP_062290579.1 or WP_062292361.1 or WP_082634240.1

2. Fatty acid  CoA ligase  hexadecenoate
   ATP + CoA + Hexadecenoate (n-C16:1) -> AMP + Hexadecenoyl-CoA (n-C16:1CoA) + Diphosphate  (cytosol)
   Genes: WP_062288313.1 or WP_062290579.1 or WP_082634240.1

3. Fatty acid  CoA ligase  octadecenoate
   ATP + CoA + Octadecenoate (n-C18:1) -> AMP + Octadecenoyl-CoA (n-C18:1CoA) + Diphosphate  (cytosol)
   Genes: WP_062288313.1 or WP_062290579.1 or WP_082634240.1

Subsystem: Fatty acid activation